Organism: Leifsonia aquatica. Proteins placed by automatic annotation (unreviewed entries).

Sub-pathway: D-xylulose 5-phosphate from L-arabinose (bacterial route)
Step 1 of 3: L-arabinose isomerase (EC 5.3.1.4). Genes: araA (FHX33_002497, A0A7W4YKJ4)
  beta-L-arabinopyranose = L-ribulose [RHEA:14821]

Pathway: L-arabinose degradation via L-ribulose (carbohydrate degradation) in Leifsonia aquatica.
